Solute transport > carrier-mediated transport > MOP superfamily > MATE family
Citrus clementina, MapMan bin assignment (PLAZA 5.0)

Identifier: 24.2.4.1
Parent bin: Solute transport > carrier-mediated transport > MOP superfamily
Child terms with annotated genes: Solute transport > carrier-mediated transport > MOP superfamily > MATE family > metabolite transporter (DTX) (62); Solute transport > carrier-mediated transport > MOP superfamily > MATE family > metabolite transporter (EDS5) (2); Solute transport > carrier-mediated transport > MOP superfamily > MATE family > metal-citrate complex transporter (FRD) (7)

Solute transport > carrier-mediated transport > MOP superfamily > MATE family > metabolite transporter (DTX) (62):
- LOC18054089 (protein DETOXIFICATION 19)
- LOC18038464 (protein DETOXIFICATION 8)
- LOC18051577 (protein DETOXIFICATION 41)
- LOC18053465 (protein DETOXIFICATION 16)
- Ciclev10032762m.g
- LOC18043360 (protein DETOXIFICATION 24)
- LOC18050646 (protein DETOXIFICATION 40)
- LOC18045585 (protein DETOXIFICATION 29)
- LOC18049464 (protein DETOXIFICATION 49)
- LOC18037635 (protein DETOXIFICATION 27)
- LOC18045448 (protein DETOXIFICATION 20)
- Ciclev10033453m.g
- LOC18044333 (protein DETOXIFICATION 25)
- LOC18043366 (protein DETOXIFICATION 20)
- Ciclev10017433m.g
- LOC18031473 (protein DETOXIFICATION 49)
- Ciclev10031703m.g
- Ciclev10031970m.g
- LOC18031973 (protein DETOXIFICATION 35)
- Ciclev10006745m.g
- LOC18032485 (protein DETOXIFICATION 12)
- Ciclev10015241m.g
- LOC18047557 (protein DETOXIFICATION 34)
- LOC18032577 (protein DETOXIFICATION 12)
- LOC18053681 (protein DETOXIFICATION 16)
- LOC18038000 (protein DETOXIFICATION 53)
- Ciclev10006816m.g
- LOC18046199 (protein DETOXIFICATION 14)
- LOC18047838 (protein DETOXIFICATION 27)
- LOC18046651 (protein DETOXIFICATION 56)
- LOC18041463 (protein DETOXIFICATION 27)
- LOC18041670 (protein DETOXIFICATION 48)
- LOC18038797 (protein DETOXIFICATION 8)
- LOC18038798 (protein DETOXIFICATION 12)
- Ciclev10013604m.g
- LOC18053466 (protein DETOXIFICATION 12)
- Ciclev10008387m.g
- LOC18051576 (protein DETOXIFICATION 41)
- LOC18035224 (protein DETOXIFICATION 33)
- LOC18049801 (protein DETOXIFICATION 16)
- LOC18051599 (protein DETOXIFICATION 42)
- LOC18042078 (protein DETOXIFICATION 33)
- LOC18043361 (protein DETOXIFICATION 24)
- Ciclev10013438m.g
- LOC18055987 (protein DETOXIFICATION 52)
- Ciclev10003999m.g
- LOC18033309 (protein DETOXIFICATION 35)
- Ciclev10026995m.g
- LOC18050399 (protein DETOXIFICATION 40)
- LOC18044015 (protein DETOXIFICATION 53)
- LOC18033100 (protein DETOXIFICATION 12)
- Ciclev10017656m.g
- Ciclev10031503m.g
- LOC18054090 (protein DETOXIFICATION 19)
- LOC18037657 (protein DETOXIFICATION 27)
- LOC18050549 (protein DETOXIFICATION 2)
- LOC18032860 (protein DETOXIFICATION 55)
- LOC18051874 (protein DETOXIFICATION 40)
- LOC18044316 (protein DETOXIFICATION 24)
- LOC18031637 (protein DETOXIFICATION 42)
- LOC18042099 (protein DETOXIFICATION 54)
- LOC18045584 (protein DETOXIFICATION 29)

Solute transport > carrier-mediated transport > MOP superfamily > MATE family > metabolite transporter (EDS5) (2):
- LOC18033759 (protein DETOXIFICATION 46, chloroplastic)
- LOC18034886 (protein DETOXIFICATION 46, chloroplastic)

Solute transport > carrier-mediated transport > MOP superfamily > MATE family > metal-citrate complex transporter (FRD) (7):
LOC18031637, Ciclev10033633m.g, LOC18051599, LOC18035491, LOC18038564, Ciclev10027539m.g, LOC18036804
